fucose degradation

Organism: Streptococcus pneumoniae Taiwan19F-14
Source: SPNE487213Cyc 17.0 (computationally predicted pathway/genome database)

Identifier: FUCCAT-PWY
Synonyms: fucose catabolism
Pathway class: Sugars Degradation
Evidence: computational

Reaction steps:
1. L-fucose => L-fuculose (EC 5.3.1.25; FUCISOM-RXN)
   enzyme: L-fucose isomerase, encoded by fucI (SPT_2171); located in cytoplasm
2. L-fuculose + ATP => H+ + L-fuculose-1-phosphate + ADP (EC 2.7.1.51; FUCULOKIN-RXN)
   enzyme: L-fuculokinase, encoded by SPT_2180; located in unknown space; evidence: computational, PMID 15189570
3. L-fuculose-1-phosphate => L-lactaldehyde + dihydroxyacetone phosphate (EC 4.1.2.17; FUCPALDOL-RXN)
   enzyme: L-fuculose phosphate aldolase, encoded by SPT_2179; located in cytoplasm

Genes (3): fucI, SPT_2180, SPT_2179
